Prephenate biosynthesis in Prodigiosinella confusarubida

Class: Metabolic intermediate biosynthesis. Proteins placed by automatic annotation (unreviewed entries).

Sub-pathway: prephenate from chorismate
Step 1 of 1: chorismate mutase (EC 5.4.99.5). Genes: Ser39006_022720 (A0A2I5TQY5)
  chorismate = prephenate [RHEA:13897]
Step 1 of 1: chorismate mutase (EC 5.4.99.5); prephenate dehydrogenase (EC 1.3.1.12). Genes: tyrA (Ser39006_008400, A0A2I5THW6)
  chorismate = prephenate [RHEA:13897]
  prephenate + NAD(+) = 3-(4-hydroxyphenyl)pyruvate + CO2 + NADH [RHEA:13869]
Step 1 of 1: chorismate mutase (EC 5.4.99.5); prephenate dehydratase (EC 4.2.1.51). Genes: pheA (Ser39006_008405, A0A2I5THV8)
  chorismate = prephenate [RHEA:13897]
  prephenate + H(+) = 3-phenylpyruvate + CO2 + H2O [RHEA:21648]
